Molybdopterin biosynthesis in Ectocarpus siliculosus

Class: Cofactor biosynthesis. Proteins placed by automatic annotation (unreviewed entries).

Member: molybdopterin molybdotransferase (EC 2.10.1.1); molybdopterin adenylyltransferase (EC 2.7.7.75). Genes: Esi_0000_0519 (D8LBK7)
  adenylyl-molybdopterin + molybdate = Mo-molybdopterin + AMP + H(+) [RHEA:35047]
  molybdopterin + ATP + H(+) = adenylyl-molybdopterin + diphosphate [RHEA:31331]
Member: GTP 3',8-cyclase (EC 4.1.99.22). Genes: Esi_0147_0053 (D7FKR1)
  GTP + AH2 + S-adenosyl-L-methionine = (8S)-3',8-cyclo-7,8-dihydroguanosine 5'-triphosphate + 5'-deoxyadenosine + L-methionine + A + H(+) [RHEA:49576]
Other members. Genes: Esi_0000_0295 (D8LB76), Esi_0041_0013 (D8LMR2)
